MapMan bin: Protein translocation > plasmodesmata intercellular trafficking > regulatory protein (SIEL)
Species: Spirodela polyrhiza
Database: MapMan bin assignment (PLAZA 5.0)
Identifier: 23.6.1
Parent bin: Protein translocation > plasmodesmata intercellular trafficking

Genes assigned to this bin (1):
- Spipo22G0034800
